Lipoprotein biosynthesis (signal peptide cleavage) in Pantoea cypripedii

Class: Protein modification. Proteins placed by automatic annotation (unreviewed entries).

Other members. Genes: lspA (HA50_03270, A0A1X1ERD2)
